L-leucine biosynthesis in Pantoea wallisii

Class: Amino-acid biosynthesis. Proteins placed by automatic annotation (unreviewed entries).

Sub-pathway: L-leucine from 3-methyl-2-oxobutanoate
Step 1 of 4: 2-isopropylmalate synthase (EC 2.3.3.13). Genes: leuA (HA48_07765, A0A1X1DAK8)
  3-methyl-2-oxobutanoate + acetyl-CoA + H2O = (2S)-2-isopropylmalate + CoA + H(+) [RHEA:21524]
Step 2 of 4: 3-isopropylmalate dehydratase (EC 4.2.1.33). Genes: leuD (HA48_13790, A0A1X1D7D8), leuC (HA48_13795, A0A1X1D7G9), leuD (HA48_07750, A0A1X1DAN2), leuC (HA48_07755, A0A1X1DAU3)
  (2R,3S)-3-isopropylmalate = (2S)-2-isopropylmalate [RHEA:32287]
Step 3 of 4: 3-isopropylmalate dehydrogenase (EC 1.1.1.85). Genes: leuB (HA48_07760, A0A1X1DAQ8)
  (2R,3S)-3-isopropylmalate + NAD(+) = 4-methyl-2-oxopentanoate + CO2 + NADH [RHEA:32271]
Step 4 of 4: branched-chain-amino-acid transaminase (EC 2.6.1.42). Genes: ilvE (HA48_05355, A0A1X1DC02)
  L-valine + 2-oxoglutarate = 3-methyl-2-oxobutanoate + L-glutamate [RHEA:24813]
  L-isoleucine + 2-oxoglutarate = (S)-3-methyl-2-oxopentanoate + L-glutamate [RHEA:24801]
  L-leucine + 2-oxoglutarate = 4-methyl-2-oxopentanoate + L-glutamate [RHEA:18321]
